Pathway: RNA polymerase - Vibrio rotiferianus
KEGG pathway vro03020
Organism: Vibrio rotiferianus (Prokaryotes > Bacteria > other Gammaproteobacteria > Vibrio)
Projected from a reference pathway through KEGG orthologs, so not all of it need apply to this organism.
Class: Genetic Information Processing > Transcription

[Genes]
  BSZ04_24275: DNA-directed RNA polymerase subunit beta [K03043; EC 2.7.7.6]
  BSZ04_24280: DNA-directed RNA polymerase subunit beta' [K03046; EC 2.7.7.6]
  BSZ04_21845: DNA-directed RNA polymerase subunit alpha [K03040; EC 2.7.7.6]
  BSZ04_22545: DNA-directed RNA polymerase subunit omega [K03060; EC 2.7.7.6]
